Pathway: Efferocytosis - Dokdonella koreensis
KEGG pathway dko04148
Organism: Dokdonella koreensis (Prokaryotes > Bacteria > other Gammaproteobacteria > Dokdonella)
Genes are placed on KEGG's reference pathway by orthology. The organism may not use every step.
Class: Cellular Processes > Transport and catabolism

Genes
I596_2931: Arginase [K01476; EC 3.5.3.1]
I596_2392: Ubiquinol-cytochrome c reductase iron-sulfur subunit [K00411; EC 7.1.1.8]
